Coenzyme metabolism > iron-sulfur cluster assembly machinery > cytosolic CIA system > assembly phase > electron donor complex > component TAH18
Zea mays, MapMan bin assignment (PLAZA 5.0)

Identifier: 7.11.3.1.1.2
Parent bin: Coenzyme metabolism > iron-sulfur cluster assembly machinery > cytosolic CIA system > assembly phase > electron donor complex

Genes assigned to this bin (1):
- LOC100192885 (uncharacterized LOC100192885)
